UDP-alpha-D-xylose biosynthesis in Nitrospina gracilis 3/211

Class: Nucleotide-sugar biosynthesis. Proteins placed by automatic annotation (unreviewed entries).

Other members. Genes: NITGR_130049 (M1YGK0)
